Organism: Gloeobacter violaceus PCC 7421. Proteins placed by automatic annotation (unreviewed entries).

Member: pyruvate, water dikinase (EC 2.7.9.2). Genes: gll1985 (Q7NJ47)
  pyruvate + ATP + H2O = phosphoenolpyruvate + AMP + phosphate + 2 H(+) [RHEA:11364]

Pathway: gluconeogenesis (carbohydrate biosynthesis) in Gloeobacter violaceus PCC 7421.
